Sulfate assimilation in Rhizoctonia solani AG-1 IB

Class: Sulfur metabolism. Proteins placed by automatic annotation (unreviewed entries).

Member: sulfate adenylyltransferase (EC 2.7.7.4); adenylyl-sulfate kinase (EC 2.7.1.25). Genes: MET3 (RSOLAG1IB_04203, A0A0B7FVR0)
  sulfate + ATP + H(+) = adenosine 5'-phosphosulfate + diphosphate [RHEA:18133]
  adenosine 5'-phosphosulfate + ATP = 3'-phosphoadenylyl sulfate + ADP + H(+) [RHEA:24152]
